Mismatch repair - Christiangramia sp. OXR-203
KEGG pathway chrn03430
Organism: Christiangramia sp. OXR-203 (Prokaryotes > Bacteria > Bacteroidota > Christiangramia)
Projected from a reference pathway through KEGG orthologs, so not all of it need apply to this organism.
Only part of this genome's gene assignments is listed here.
Class: Genetic Information Processing > Replication and repair

DNA mismatch repair (MMR) is a highly conserved biological pathway that plays a key role in maintaining genomic stability. MMR corrects DNA mismatches generated during DNA replication, thereby preventing mutations from becoming permanent in dividing cells. MMR also suppresses homologous recombination and was recently shown to play a role in DNA damage signaling. Defects in MMR are associated with genome-wide instability, predisposition to certain types of cancer including HNPCC, resistance to certain chemotherapeutic agents, and abnormalities in meiosis and sterility in mammalian systems. The Escherichia coli MMR pathway has been extensively studied and is well characterized. In E. coli, the mismatch-activated MutS-MutL-ATP complex licenses MutH to incise the nearest unmethylated GATC sequence. UvrD and an exonuclease generate a gap. This gap is filled by pol III and DNA ligase. The GATC sites are then methylated by Dam. Several human MMR proteins have been identified based on their homology to E. coli MMR proteins. These include human homologs of MutS and MutL. Although E. coli MutS and MutL proteins are homodimers, human MutS and MutL homologs are heterodimers. The role of hemimethylated dGATC sites as a signal for strand discrimination is not conserved from E. coli to human. Human MMR is presumed to be nick-directed in vivo, and is thought to discriminate daughter and template strands using a strand-specific nick.

## Genes
dnaN (T8I65_06585): DNA polymerase III subunit beta [K02338; EC 2.7.7.7]
